Organism: Oryza sativa Kitaake
Source: MapMan bin assignment (PLAZA 5.0)

Genes assigned to this bin (1):
- OsKitaake06g193400

MapMan bin: RNA biosynthesis > RNA polymerase II-dependent transcription > transcription elongation > regulatory protein (MINIYO)
Identifier: 15.3.5.5
Parent bin: RNA biosynthesis > RNA polymerase II-dependent transcription > transcription elongation
